A KEGG organism pathway
Organism: Mycetomoellerius zeteki (Eukaryotes > Animals > Insects > Hymenoptera)
Projected from a reference pathway through KEGG orthologs, so not all of it need apply to this organism.
Only part of this genome's gene assignments is listed here.

Interactions and regulation (reference wiring, genes placed by orthology):
  108721089 [ANO4] changes state to Phosphatidylserine.
  108728624 [DRS2]/108724374 [ATP11] binds CDC50.
  108728624 [DRS2]/108724374 [ATP11] changes state to Phosphatidylserine.
  Prostaglandin E2 activates 108729461 [PTGER4].
  108729461 [PTGER4] indirectly activates CrebB.
  drpr binds 108724726 [GULP1].
  108724726 [GULP1] activates Mtl/Rac1/108727118 [RAC1].
  hop phosphorylates rl.
  Dsor1 phosphorylates rl.
  rl indirectly induces expression of SERCA.
  SERCA indirectly inhibits CaMKII.
  CaMKII phosphorylates 108730851 [P38].
  108730851 [P38] phosphorylates 108728133 [MAPKAPK2].
  Crk activates mbc by binding.
  mbc activates Mtl/Rac1/108727118 [RAC1].
  Ced-12 binds mbc.
  Rab5 binds Vps8 group (Vps8, Vps11, Vps16A, dor, car, 108724833 [VPS33A]).
  Mkp3 inhibits rl.
  NAD+ activates Sirt1.
  Sirt1 activates exd.
  Vps11 group (Vps11, Vps16A, dor, car, Vps39, lt, 108724833 [VPS33A]) binds Rab7.

Genes:
  108723213: ubiquinol-cytochrome c reductase iron-sulfur subunit [K00411; EC 7.1.1.8]
  RFeSP (108728992): ubiquinol-cytochrome c reductase iron-sulfur subunit [K00411; EC 7.1.1.8]
  arg (108724268): arginase [K01476; EC 3.5.3.1]
  108729461: prostaglandin E receptor 4 [K04261]
  Dsor1 (108728917): mitogen-activated protein kinase kinase 1 [K04368; EC 2.7.12.2]
  rl (108724095): (RefSeq) mitogen-activated protein kinase 1 [K04371; EC 2.7.11.24]
  Mtl (108725892): Ras-related C3 botulinum toxin substrate 1 [K04392]
  108727118: Ras-related C3 botulinum toxin substrate 1 [K04392]
  Rac1 (108729774): Ras-related C3 botulinum toxin substrate 1 [K04392]
  Crk (108725871): C-crk adapter molecule crk [K04438]
  108730851: p38 MAP kinase [K04441; EC 2.7.11.24]
  108728133: mitogen-activated protein kinase-activated protein kinase 2 [K04443; EC 2.7.11.1]
  hop (108724533): Janus kinase 2 [K04447; EC 2.7.10.2]
  Mkp3 (108729163): dual specificity protein phosphatase [K04459; EC 3.1.3.16, 3.1.3.48]
  CaMKII (108725347): calcium/calmodulin-dependent protein kinase (CaM kinase) II [K04515; EC 2.7.11.17]
  Sk2 (108720832): sphingosine kinase [K04718; EC 2.7.1.91]
  Fak (108729790): focal adhesion kinase 1 [K05725; EC 2.7.10.2]
  SERCA (108721991): P-type Ca2+ transporter type 2A [K05853; EC 7.2.2.10]
  CrebB (108724252): (RefSeq) cyclic AMP-responsive element-binding protein 1 isoform X1 [K05870]
  Tace (108728266): disintegrin and metalloproteinase domain-containing protein 17 [K06059; EC 3.4.24.86]
  108731573: lysophospholipase III [K06129; EC 3.1.1.5]
  kuz (108726119): disintegrin and metalloproteinase domain-containing protein 10 [K06704; EC 3.4.24.81]
  108729140: disintegrin and metalloproteinase domain-containing protein 10 [K06704; EC 3.4.24.81]
  108729859: tyrosine-protein phosphatase non-receptor type 11 [K07293; EC 3.1.3.48]
  108721105: MFS transporter, SP family, solute carrier family 2 (facilitated glucose transporter), member 1 [K07299]
  Glut1 (108726588): MFS transporter, SP family, solute carrier family 2 (facilitated glucose transporter), member 1 [K07299]
  Rab14 (108721611): Ras-related protein Rab-14 [K07881]
  Rab5 (108720387): Ras-related protein Rab-5B [K07888]
  Rab7 (108722788): Ras-related protein Rab-7A [K07897; EC 3.6.5.2]
  Calr (108727064): calreticulin [K08057]
  sima (108727300): (RefSeq) uncharacterized protein sima isoform X1 [K08268]
  whd (108731247): carnitine O-palmitoyltransferase 1, liver isoform [K08765; EC 2.3.1.21]
  tgo (108722240): (RefSeq) aryl hydrocarbon receptor nuclear translocator homolog isoform X1 [K09097]
  exd (108730506): (RefSeq) homeobox protein extradenticle isoform X1 [K09355]
  Sirt1 (108726359): (RefSeq) NAD-dependent protein deacetylase sirtuin-1 [K11411; EC 2.3.1.286]
  Ced-12 (108729637): engulfment and cell motility protein 1 [K12366]
  mbc (108731077): dedicator of cytokinesis protein 1 [K13708]
  108728624: phospholipid-transporting ATPase [K14802; EC 7.6.2.1]
  108721089: anoctamin-4 [K19499]
  Vps8 (108731393): vacuolar protein sorting-associated protein 8 [K20178]
  Vps11 (108721766): vacuolar protein sorting-associated protein 11 [K20179]
  Vps16A (108729697): vacuolar protein sorting-associated protein 16 [K20180]
  dor (108729662): vacuolar protein sorting-associated protein 18 [K20181]
  108724833: vacuolar protein sorting-associated protein 33A [K20182]
  car (108724837): vacuolar protein sorting-associated protein 33A [K20182]
  Vps39 (108723712): Vam6/Vps39-like protein vacuolar protein sorting-associated protein 39 [K20183]
  lt (108730047): vacuolar protein sorting-associated protein 41 [K20184]
  108724726: PTB domain-containing engulfment adapter protein 1 [K23285]
  drpr (108727652): multiple epidermal growth factor-like domains protein 10/11 [K24068]
  108724374: phospholipid-transporting ATPase [K26934; EC 7.6.2.1]
  CDC50 (108725205): cell cycle control protein 50 [K26935]

This pathway is Efferocytosis - Mycetomoellerius zeteki.
KEGG pathway mzt04148
Class: Cellular Processes > Transport and catabolism
